A KEGG organism pathway
Organism: Nitrosopumilus ureiphilus (Prokaryotes > Archaea > Nitrososphaerota > Nitrosopumilus)
Projected from a reference pathway through KEGG orthologs, so not all of it need apply to this organism.

Reactions
* L-Tyrosine <=> 3-(4-Hydroxyphenyl)pyruvate. L-Tyrosine + 2-Oxoglutarate <=> 3-(4-Hydroxyphenyl)pyruvate + L-Glutamate (R00734, EC 2.6.1.1, 2.6.1.9). Catalysed by aspartate aminotransferase: C5F50_04185, C5F50_06425, C5F50_10600; histidinol-phosphate aminotransferase: hisC (C5F50_11400).
* Prephenate => 3-(4-Hydroxyphenyl)pyruvate. Prephenate + NAD+ <=> 3-(4-Hydroxyphenyl)pyruvate + CO2 + NADH + H+ (R01728, EC 1.3.1.12). Catalysed by prephenate dehydrogenase: C5F50_04180.

The pathway described above: Novobiocin biosynthesis - Nitrosopumilus ureiphilus
KEGG pathway nue00401
Class: Metabolism > Biosynthesis of other secondary metabolites
